MapMan bin: Coenzyme metabolism > tetrapyrrol biosynthesis > 5-aminolevulinic acid formation > glutamyl-tRNA synthetase (GluRS)
Species: Micromonas commoda
Database: MapMan bin assignment (PLAZA 5.0)
Identifier: 7.12.1.1
Parent bin: Coenzyme metabolism > tetrapyrrol biosynthesis > 5-aminolevulinic acid formation

Genes assigned to this bin (1):
- MCO11G616
